Phosphatidylethanolamine biosynthesis in Desulfoglaeba alkanexedens ALDC

Class: Phospholipid metabolism. Proteins placed by automatic annotation (unreviewed entries).

Sub-pathway: phosphatidylethanolamine from CDP-diacylglycerol
Step 2 of 2: phosphatidylserine decarboxylase (EC 4.1.1.65). Genes: psd (FDQ92_02905, A0A4P8L0H5)
  a 1,2-diacyl-sn-glycero-3-phospho-L-serine + H(+) = a 1,2-diacyl-sn-glycero-3-phosphoethanolamine + CO2 [RHEA:20828]
